Pathway: Other glycan degradation - Microbacterium protaetiae
KEGG pathway mprt00511
Organism: Microbacterium protaetiae (Prokaryotes > Bacteria > Actinomycetota > Microbacterium)
Projected from a reference pathway through KEGG orthologs, so not all of it need apply to this organism.
Class: Metabolism > Glycan biosynthesis and metabolism

## Genes
* ET475_02245: beta-N-acetylhexosaminidase [K12373; EC 3.2.1.52]
* ET475_08605: alpha-mannosidase [K01191; EC 3.2.1.24]
* ET475_09530: alpha-L-fucosidase [K15923; EC 3.2.1.51]
